Pyrroloquinoline quinone biosynthesis in Nitrincola tibetensis

Class: Cofactor biosynthesis. Proteins placed by automatic annotation (unreviewed entries).

Member: pyrroloquinoline-quinone synthase (EC 1.3.3.11). Genes: pqqC (DN062_06040, A0A364NQ52)
  6-(2-amino-2-carboxyethyl)-7,8-dioxo-1,2,3,4,7,8-hexahydroquinoline-2,4-dicarboxylate + 3 O2 = pyrroloquinoline quinone + 2 H2O2 + 2 H2O + H(+) [RHEA:10692]
Member: PqqA peptide cyclase (EC 1.21.98.4). Genes: pqqE (DN062_06050, A0A364NPK4)
  [PQQ precursor protein] + S-adenosyl-L-methionine = E-Y cross-linked-[PQQ precursor protein] + 5'-deoxyadenosine + L-methionine + H(+) [RHEA:56836]
Other members. Genes: pqqD (DN062_06045, A0A364NPJ8), pqqB (DN062_06035, A0A364NPK5), pqqA (DN062_06030, A0A364NQF7)
